A KEGG organism pathway
Organism: Anaplasma ovis (Prokaryotes > Bacteria > Alphaproteobacteria > Anaplasma)
The steps and any description are KEGG's general ones. This genome's genes are matched to them by orthology.

## Reactions
* D-Alanine => D-Alanyl-D-alanine. ATP + 2 D-Alanine <=> ADP + Orthophosphate + D-Alanyl-D-alanine (R01150, EC 6.3.2.4). Catalysed by D-alanine-D-alanine ligase: AOV_00570.
* D-Glutamine => D-Glutamate. D-Glutamine + H2O <=> D-Glutamate + Ammonia (R01579, EC 3.5.1.2). Catalysed by phosphoribosylformylglycinamidine synthase subunit PurQ / glutaminase: AOV_03555.
* D-Glutamate => UDP-N-acetylmuramoyl-L-alanyl-D-glutamate. ATP + UDP-N-acetylmuramoyl-L-alanine + D-Glutamate <=> ADP + Orthophosphate + UDP-N-acetylmuramoyl-L-alanyl-D-glutamate (R02783, EC 6.3.2.9). Catalysed by UDP-N-acetylmuramoylalanine--D-glutamate ligase: murD (AOV_00710).
* LL-2,6-Diaminoheptanedioate <=> meso-2,6-Diaminoheptanedioate (R02735, EC 5.1.1.7). Catalysed by diaminopimelate epimerase: dapF (AOV_04585).

This pathway is D-Amino acid metabolism - Anaplasma ovis.
KEGG pathway aoh00470
Class: Metabolism > Metabolism of other amino acids
